# Thecc1EG015083 targets

Organism: Theobroma cacao
Source: PlantRegMap
Method: promoter scan with the factor's binding motif, no further support

Genes with the motif in their promoter (475):
Thecc1EG019821, Thecc1EG037697, Thecc1EG021848, Thecc1EG007617, Thecc1EG015799, Thecc1EG029055, Thecc1EG008586, Thecc1EG006365, Thecc1EG014518, Thecc1EG024457, Thecc1EG033195, Thecc1EG009002, Thecc1EG036796, Thecc1EG024563, Thecc1EG007174, Thecc1EG038194, Thecc1EG022022, Thecc1EG034227, Thecc1EG036715, Thecc1EG045592, Thecc1EG010795, Thecc1EG005954, Thecc1EG034725, Thecc1EG014094, Thecc1EG041048,
Thecc1EG018817, Thecc1EG017269, Thecc1EG009464, Thecc1EG021812, Thecc1EG029860, Thecc1EG021936, Thecc1EG030889, Thecc1EG027072, Thecc1EG012266, Thecc1EG045288, Thecc1EG005610, Thecc1EG034571, Thecc1EG011590, Thecc1EG002020, Thecc1EG030289, Thecc1EG034208, Thecc1EG020701, Thecc1EG000481, Thecc1EG033747, Thecc1EG040967, Thecc1EG000143, Thecc1EG018972, Thecc1EG043130, Thecc1EG018651, Thecc1EG014213,
Thecc1EG029209, Thecc1EG010439, Thecc1EG005149, Thecc1EG022238, Thecc1EG020078, Thecc1EG044756, Thecc1EG040712, Thecc1EG022268, Thecc1EG016073, Thecc1EG030304, Thecc1EG046425, Thecc1EG020568, Thecc1EG006897, Thecc1EG002829, Thecc1EG033965, Thecc1EG004704, Thecc1EG041457, Thecc1EG038849, Thecc1EG011632, Thecc1EG045560, Thecc1EG031327, Thecc1EG024983, Thecc1EG022140, Thecc1EG017368, Thecc1EG037061,
Thecc1EG009707, Thecc1EG015450, Thecc1EG042204, Thecc1EG007399, Thecc1EG001832, Thecc1EG037568, Thecc1EG030950, Thecc1EG001022, Thecc1EG001287, Thecc1EG030866, Thecc1EG015682, Thecc1EG013947, Thecc1EG016770, Thecc1EG003999, Thecc1EG046689, Thecc1EG033752, Thecc1EG030739, Thecc1EG037435, Thecc1EG020685, Thecc1EG004338, Thecc1EG020797, Thecc1EG020368, Thecc1EG007306, Thecc1EG034589, Thecc1EG026658,
Thecc1EG004385, Thecc1EG011092, Thecc1EG007721, Thecc1EG015973, Thecc1EG024926, Thecc1EG007909, Thecc1EG007686, Thecc1EG025126, Thecc1EG041272, Thecc1EG002216, Thecc1EG007183, Thecc1EG008076, Thecc1EG043451, Thecc1EG016562, Thecc1EG034664, Thecc1EG030233, Thecc1EG025221, Thecc1EG025096, Thecc1EG020134, Thecc1EG033898, Thecc1EG033322, Thecc1EG000785, Thecc1EG000022, Thecc1EG011679, Thecc1EG042364,
Thecc1EG041654, Thecc1EG037865, Thecc1EG016373, Thecc1EG020266, Thecc1EG022069, Thecc1EG001570, Thecc1EG026265, Thecc1EG037003, Thecc1EG016845, Thecc1EG012012, Thecc1EG043291, Thecc1EG028754, Thecc1EG034172, Thecc1EG026770, Thecc1EG023890, Thecc1EG031955, Thecc1EG011420, Thecc1EG042045, Thecc1EG025494, Thecc1EG041874, Thecc1EG021856, Thecc1EG005083, Thecc1EG032976, Thecc1EG036596, Thecc1EG037985,
Thecc1EG036974, Thecc1EG032142, Thecc1EG029286, Thecc1EG000060, Thecc1EG021547, Thecc1EG005242, Thecc1EG034534, Thecc1EG009619, Thecc1EG025564, Thecc1EG005653, Thecc1EG037521, Thecc1EG030644, Thecc1EG034872, Thecc1EG015965, Thecc1EG036963, Thecc1EG030502, Thecc1EG033778, Thecc1EG010318, Thecc1EG015228, Thecc1EG004945, Thecc1EG000237, Thecc1EG036503, Thecc1EG016517, Thecc1EG005110, Thecc1EG026144,
Thecc1EG007626, Thecc1EG026771, Thecc1EG029901, Thecc1EG037472, Thecc1EG000102, Thecc1EG027076, Thecc1EG024811, Thecc1EG004505, Thecc1EG046676, Thecc1EG006653, Thecc1EG025951, Thecc1EG041074, Thecc1EG026451, Thecc1EG041219, Thecc1EG019219, Thecc1EG029331, Thecc1EG045637, Thecc1EG021702, Thecc1EG036660, Thecc1EG012053, Thecc1EG000638, Thecc1EG041751, Thecc1EG014772, Thecc1EG022361, Thecc1EG025524,
Thecc1EG037091, Thecc1EG016856, Thecc1EG022163, Thecc1EG005606, Thecc1EG034917, Thecc1EG028039, Thecc1EG029831, Thecc1EG042699, Thecc1EG045041, Thecc1EG028339, Thecc1EG002129, Thecc1EG024694, Thecc1EG037341, Thecc1EG037087, Thecc1EG014157, Thecc1EG024152, Thecc1EG005245, Thecc1EG000073, Thecc1EG016105, Thecc1EG005045, Thecc1EG006067, Thecc1EG013642, Thecc1EG046852, Thecc1EG037034, Thecc1EG015172,
Thecc1EG012698, Thecc1EG000809, Thecc1EG029856, Thecc1EG002752, Thecc1EG037339, Thecc1EG025972, Thecc1EG012293, Thecc1EG020057, Thecc1EG029539, Thecc1EG015316, Thecc1EG037816, Thecc1EG030156, Thecc1EG004779, Thecc1EG016664, Thecc1EG006520, Thecc1EG000808, Thecc1EG037921, Thecc1EG011757, Thecc1EG028038, Thecc1EG004628, Thecc1EG027705, Thecc1EG037196, Thecc1EG029941, Thecc1EG013966, Thecc1EG001515,
Thecc1EG017046, Thecc1EG027978, Thecc1EG030629, Thecc1EG020691, Thecc1EG031926, Thecc1EG022112, Thecc1EG001129, Thecc1EG022143, Thecc1EG006244, Thecc1EG043742, Thecc1EG009581, Thecc1EG046888, Thecc1EG034104, Thecc1EG019218, Thecc1EG017185, Thecc1EG020507, Thecc1EG020400, Thecc1EG041870, Thecc1EG000817, Thecc1EG017118, Thecc1EG037447, Thecc1EG020770, Thecc1EG041196, Thecc1EG024852, Thecc1EG041227,
Thecc1EG029909, Thecc1EG037636, Thecc1EG034874, Thecc1EG010230, Thecc1EG034568, Thecc1EG010390, Thecc1EG019751, Thecc1EG041672, Thecc1EG034351, Thecc1EG030630, Thecc1EG014804, Thecc1EG025560, Thecc1EG038006, Thecc1EG021158, Thecc1EG030057, Thecc1EG022966, Thecc1EG027013, Thecc1EG005370, Thecc1EG034334, Thecc1EG002352, Thecc1EG030613, Thecc1EG019488, Thecc1EG010809, Thecc1EG011664, Thecc1EG006543,
Thecc1EG023620, Thecc1EG014896, Thecc1EG024713, Thecc1EG033830, Thecc1EG016673, Thecc1EG045336, Thecc1EG035221, Thecc1EG030899, Thecc1EG022924, Thecc1EG022376, Thecc1EG016483, Thecc1EG034939, Thecc1EG037866, Thecc1EG010762, Thecc1EG015726, Thecc1EG025973, Thecc1EG042592, Thecc1EG015687, Thecc1EG008377, Thecc1EG042670, Thecc1EG009465, Thecc1EG008835, Thecc1EG036961, Thecc1EG024390, Thecc1EG033941,
Thecc1EG031877, Thecc1EG035002, Thecc1EG015459, Thecc1EG029940, Thecc1EG015135, Thecc1EG038226, Thecc1EG034076, Thecc1EG040734, Thecc1EG002711, Thecc1EG021319, Thecc1EG010198, Thecc1EG043265, Thecc1EG028111, Thecc1EG011608, Thecc1EG045161, Thecc1EG000681, Thecc1EG034139, Thecc1EG046274, Thecc1EG015554, Thecc1EG021312, Thecc1EG046384, Thecc1EG042775, Thecc1EG021581, Thecc1EG043005, Thecc1EG006689,
Thecc1EG024437, Thecc1EG022359, Thecc1EG011966, Thecc1EG042997, Thecc1EG015147, Thecc1EG021167, Thecc1EG026942, Thecc1EG022902, Thecc1EG013468, Thecc1EG025625, Thecc1EG036464, Thecc1EG036344, Thecc1EG001018, Thecc1EG016638, Thecc1EG037890, Thecc1EG042572, Thecc1EG013881, Thecc1EG042237, Thecc1EG010640, Thecc1EG015916, Thecc1EG022301, Thecc1EG017327, Thecc1EG031521, Thecc1EG006602, Thecc1EG029608,
Thecc1EG017043, Thecc1EG012329, Thecc1EG006419, Thecc1EG001694, Thecc1EG036994, Thecc1EG005461, Thecc1EG028981, Thecc1EG037574, Thecc1EG042782, Thecc1EG032409, Thecc1EG027385, Thecc1EG023328, Thecc1EG002934, Thecc1EG034570, Thecc1EG038278, Thecc1EG000990, Thecc1EG037292, Thecc1EG000755, Thecc1EG001573, Thecc1EG011475, Thecc1EG034264, Thecc1EG034253, Thecc1EG043126, Thecc1EG014474, Thecc1EG016815,
Thecc1EG011178, Thecc1EG022083, Thecc1EG034109, Thecc1EG038299, Thecc1EG015610, Thecc1EG034321, Thecc1EG046311, Thecc1EG031368, Thecc1EG000418, Thecc1EG040710, Thecc1EG029347, Thecc1EG042875, Thecc1EG021457, Thecc1EG033879, Thecc1EG046879, Thecc1EG036754, Thecc1EG015651, Thecc1EG030056, Thecc1EG015408, Thecc1EG013205, Thecc1EG028876, Thecc1EG012280, Thecc1EG030969, Thecc1EG037048, Thecc1EG022352,
Thecc1EG029360, Thecc1EG003927, Thecc1EG043337, Thecc1EG015977, Thecc1EG015315, Thecc1EG031734, Thecc1EG030256, Thecc1EG003898, Thecc1EG028832, Thecc1EG040900, Thecc1EG017497, Thecc1EG016407, Thecc1EG026598, Thecc1EG027273, Thecc1EG030290, Thecc1EG015463, Thecc1EG031546, Thecc1EG038916, Thecc1EG031179, Thecc1EG036793, Thecc1EG006354, Thecc1EG031490, Thecc1EG020723, Thecc1EG025737, Thecc1EG008310,
Thecc1EG032663, Thecc1EG017276, Thecc1EG012041, Thecc1EG039633, Thecc1EG004384, Thecc1EG008216, Thecc1EG011624, Thecc1EG012211, Thecc1EG015782, Thecc1EG005522, Thecc1EG014156, Thecc1EG004956, Thecc1EG031483, Thecc1EG011639, Thecc1EG024825, Thecc1EG006066, Thecc1EG016119, Thecc1EG019721, Thecc1EG030356, Thecc1EG025345, Thecc1EG033787, Thecc1EG021048, Thecc1EG021528, Thecc1EG045129, Thecc1EG034839
